L-methionine biosynthesis via de novo pathway in Volvox africanus

Class: Amino-acid biosynthesis. Proteins placed by automatic annotation (unreviewed entries).

Sub-pathway: L-homoserine from L-aspartate
Step 1 of 3: aspartate kinase (EC 2.7.2.4); homoserine dehydrogenase (EC 1.1.1.3). Genes: Vafri_17245 (A0A8J4F9W5)
  L-aspartate + ATP = 4-phospho-L-aspartate + ADP [RHEA:23776]
  L-homoserine + NADP(+) = L-aspartate 4-semialdehyde + NADPH + H(+) [RHEA:15761]
Step 2 of 3: aspartate-semialdehyde dehydrogenase (EC 1.2.1.11). Genes: Vafri_14070 (A0A8J4BDA8)
  L-aspartate 4-semialdehyde + phosphate + NADP(+) = 4-phospho-L-aspartate + NADPH + H(+) [RHEA:24284]
Step 3 of 3: homoserine dehydrogenase (EC 1.1.1.3). Genes: Vafri_21938 (A0A8J4FBW2)
  L-homoserine + NADP(+) = L-aspartate 4-semialdehyde + NADPH + H(+) [RHEA:15761]

Not placed at a step:
Other members. Genes: Vafri_18295 (A0A8J4BLY2), Vafri_16782 (A0A8J4F629)
